Organism: Spinacia oleracea
Source: PlantRegMap
Method: promoter scan with the factor's binding motif, no further support

Genes with the motif in their promoter (1551):
Sp_000071z4, Sp_000120_eetf, Sp_000231z6, Sp_000250_gttw, Sp_000450_nfcp, Sp_000520_pqjr, Sp_000750_gffw, Sp_000880_wxck, Sp_000980_azwd, Sp_000990_kryd, Sp_001110_kufg, Sp_001150_ionh, Sp_001531z58, Sp_001620_ujaa, Sp_001810_nnnn, Sp_001990_fnwo, Sp_002000_rqhj, Sp_002010_rfxe, Sp_002750_drop, Sp_002940_zeny, Sp_002970_wsoo, Sp_002971z99, Sp_003040_udox, Sp_003080_gigj, Sp_003220_wkrr,
Sp_003510_tzcy, Sp_003750_wnso, Sp_003840_ijph, Sp_003960_aksu, Sp_004090_ofgs, Sp_004240_spgt, Sp_004760_ufzf, Sp_004920_iptc, Sp_005020_gmns, Sp_005120_oqif, Sp_005140_fsrk, Sp_005281z175, Sp_005330_wksi, Sp_005331z211, Sp_005410_rwui, Sp_005480_idnz, Sp_005570_raid, Sp_005580_xorc, Sp_005590_qdkx, Sp_005640_ingw, Sp_005701z393, Sp_005711z395, Sp_005800_dxse, Sp_005900_qdpg, Sp_006040_dhkx,
Sp_006260_yhhs, Sp_006350_shan, Sp_006460_eyhq, Sp_006760_cnhq, Sp_006940_gape, Sp_007040_uwnz, Sp_007280_ztct, Sp_007351z442, Sp_007621z449, Sp_007760_xehm, Sp_007840_cfte, Sp_007940_xamz, Sp_008240_esex, Sp_008250_jpds, Sp_008541z484, Sp_008820_ozdi, Sp_008830_hduh, Sp_008950_ydhg, Sp_009020_herf, Sp_009200_nhpg, Sp_009260_piiz, Sp_009390_qohf, Sp_009440_zpfg, Sp_009470_ohwa, Sp_010291z536,
Sp_010380_mgia, Sp_010581z549, Sp_010840_dhmf, Sp_010900_ecsz, Sp_011040_emjz, Sp_011061z580, Sp_011090_soqf, Sp_011420_xkst, Sp_011430_epea, Sp_011621z595, Sp_011750_iqot, Sp_011920_jann, Sp_012080_qfkp, Sp_012150_dcst, Sp_012160_nfxu, Sp_012230_fcqy, Sp_012240_ithp, Sp_012300_itsq, Sp_012370_kzrr, Sp_012530_qgin, Sp_012760_mrcu, Sp_012840_esng, Sp_012890_zpcf, Sp_012950_qkpc, Sp_013091z637,
Sp_013101z640, Sp_013180_akjt, Sp_013460_sdha, Sp_013620_attt, Sp_014440_dsja, Sp_014540_zkxz, Sp_014920_nccm, Sp_015050_jkar, Sp_015060_ouyw, Sp_015070_ztfj, Sp_015130_fjyr, Sp_015430_qfwq, Sp_015740_dmuk, Sp_015750_cfdu, Sp_016080_hnwk, Sp_016290_hnar, Sp_016340_cazc, Sp_016480_idkw, Sp_016610_rass, Sp_016611z744, Sp_016900_wayf, Sp_016980_iseq, Sp_017060_xotm, Sp_017110_usws, Sp_017260_muoq,
Sp_017620_pjxq, Sp_017621z778, Sp_017750_eapk, Sp_017851z780, Sp_017900_gixk, Sp_018050_nmgn, Sp_018240_sgwn, Sp_018400_nujy, Sp_018470_fxyn, Sp_018620_wkyp, Sp_018630_otda, Sp_018650_cuox, Sp_019030_jhho, Sp_019310_ckpj, Sp_019710_jnni, Sp_019711z835, Sp_020140_rwax, Sp_020320_urfk, Sp_020370_hpmm, Sp_020400_suqn, Sp_021120_isoc, Sp_021170_acjd, Sp_021320_xnht, Sp_021530_yhpc, Sp_022960_hwix,
Sp_023120_xyzt, Sp_023300_nccn, Sp_023450_haww, Sp_023530_hskf, Sp_023670_yioy, Sp_024360_rgnp, Sp_024470_uhzq, Sp_024730_swoi, Sp_025090_woph, Sp_025260_heuk, Sp_025720_ixcj, Sp_025820_mrts, Sp_026050_uhpz, Sp_026140_aohg, Sp_026380_phtr, Sp_026500_dwis, Sp_026850_toxj, Sp_026860_hitp, Sp_027120_exin, Sp_027230_xpxw, Sp_027611z1046, Sp_027630_wcwk, Sp_027640_jkqg, Sp_027720_ieyq, Sp_027770_kfoa,
Sp_028100_ytie, Sp_028190_kowp, Sp_028310_egsd, Sp_028420_mkfs, Sp_028510_ecsk, Sp_028520_onti, Sp_028920_sxkc, Sp_029050_ihfa, Sp_029060_anqd, Sp_029190_fjnr, Sp_029270_fytx, Sp_029860_xydx, Sp_029950_esoc, Sp_030000_qwgp, Sp_030561z1131, Sp_030680_aipd, Sp_030840_ezcx, Sp_030920_ttan, Sp_030980_ctmf, Sp_031010_okxo, Sp_031180_geys, Sp_031330_ioco, Sp_031530_inhm, Sp_031570_gywm, Sp_031611z1162,
Sp_031830_xnrq, Sp_031910_kqct, Sp_032130_gizq, Sp_032180_jgan, Sp_032190_hyih, Sp_032381z1177, Sp_033340_ikio, Sp_033530_kqhf, Sp_033990_corr, Sp_034100_jnor, Sp_034110_zgff, Sp_034231z1330, Sp_035010_neig, Sp_035030_npwm, Sp_035071z1350, Sp_035480_cjdn, Sp_035490_udpp, Sp_035640_hzrm, Sp_035671z1376, Sp_035711z1378, Sp_035800_nytq, Sp_035940_krmp, Sp_036030_uxef, Sp_036270_jypc, Sp_036280_ioua,
Sp_036510_mrfq, Sp_036521z1412, Sp_036871z1415, Sp_036950_pnze, Sp_036980_ydmr, Sp_037110_jhxt, Sp_037150_ihiq, Sp_037480_dmpz, Sp_037980_zpty, Sp_038000_ftpx, Sp_038080_erij, Sp_038190_jgyo, Sp_038210_ngnf, Sp_038311z1456, Sp_038330_wpsz, Sp_038560_tgow, Sp_038650_mysj, Sp_038710_tqzu, Sp_038780_wjxd, Sp_038810_zaoo, Sp_038910_uekx, Sp_039191z1479, Sp_039400_twso, Sp_039690_dmow, Sp_039981z1500,
Sp_040420_ejxd, Sp_040530_xuja, Sp_040580_ehet, Sp_040741z1516, Sp_040771z1517, Sp_040920_jwen, Sp_041100_jwne, Sp_041120_iasz, Sp_041220_qqhw, Sp_041280_yukx, Sp_041301z1546, Sp_041301z1547, Sp_041840_eohx, Sp_041930_ugxd, Sp_042420_pnqd, Sp_042560_ossj, Sp_042571z1626, Sp_042600_zrfx, Sp_042610_dqms, Sp_042820_oddy, Sp_043250_ocjx, Sp_043390_odcu, Sp_043430_pquk, Sp_043440_qkha, Sp_043630_owpo,
Sp_043690_mgim, Sp_043750_amkp, Sp_043800_tkot, Sp_043810_chxf, Sp_043980_wcsz, Sp_044050_kpgw, Sp_044340_xxsx, Sp_045000_fhxz, Sp_045060_nfpy, Sp_045110_roer, Sp_045330_mfhk, Sp_045340_dozk, Sp_045440_nhwo, Sp_045860_ocnu, Sp_046001z1713, Sp_046001z1716, Sp_046220_imcq, Sp_046300_edek, Sp_046390_eyoo, Sp_046901z1740, Sp_046960_mejx, Sp_047410_ssin, Sp_047470_gqwc, Sp_047580_farz, Sp_047621z1759,
Sp_047790_uoiu, Sp_047920_qnoj, Sp_048111z1766, Sp_048410_hsjf, Sp_049030_mrjg, Sp_049100_djeq, Sp_049190_pcya, Sp_049330_pqch, Sp_049340_pjyi, Sp_049350_sfqe, Sp_049510_mmiq, Sp_049700_rysj, Sp_049710_fnkg, Sp_049970_dqor, Sp_050120_xxqa, Sp_050260_jitt, Sp_050310_zopk, Sp_050380_nrqo, Sp_050791z1847, Sp_051360_xspp, Sp_051370_ewzr, Sp_051410_emaw, Sp_051430_ckwn, Sp_051460_woiq, Sp_051970_ejid,
Sp_052130_pxdu, Sp_052210_eztp, Sp_052280_tesr, Sp_052551z1907, Sp_052730_qyhg, Sp_053050_hrne, Sp_053150_pjzg, Sp_053451z1943, Sp_053470_agdp, Sp_053590_purn, Sp_053600_qymr, Sp_053650_ikcg, Sp_053750_jfit, Sp_053860_hkwo, Sp_054150_nkzk, Sp_054260_duyy, Sp_054300_fgjq, Sp_054400_ncjx, Sp_054461z1980, Sp_054660_fxnt, Sp_054740_yiys, Sp_054880_irjj, Sp_055090_wxju, Sp_055380_ihrs, Sp_056110_suwa,
Sp_056121z2025, Sp_056330_dgxc, Sp_056550_yywx, Sp_056580_mefg, Sp_056611z2040, Sp_056620_kdnk, Sp_056870_hpzy, Sp_057210_wxdz, Sp_057270_jteo, Sp_057281z2065, Sp_057500_ramm, Sp_057540_fzff, Sp_057710_ykcp, Sp_057780_yrxi, Sp_058090_twck, Sp_058140_ioue, Sp_058360_fokh, Sp_058380_crmh, Sp_058450_daoo, Sp_058580_gumg, Sp_058631z2123, Sp_058780_zxsu, Sp_058990_hqhs, Sp_059230_uogo, Sp_059320_mnuj,
Sp_059410_hyud, Sp_059430_zjkr, Sp_059450_sgpn, Sp_059950_aqse, Sp_060030_zycu, Sp_060150_xnrd, Sp_060500_iuqc, Sp_060510_fhpd, Sp_060690_xygm, Sp_060710_taqq, Sp_060740_omfg, Sp_060810_zunj, Sp_060950_eqfe, Sp_061160_neot, Sp_061360_dwsd, Sp_061370_zwyg, Sp_061470_dwxh, Sp_061660_wxwk, Sp_061800_gchx, Sp_062080_phky, Sp_062100_jgme, Sp_062250_jjqg, Sp_062260_kxsf, Sp_062500_hayx, Sp_062550_ozqp,
Sp_062720_ongm, Sp_063221z2239, Sp_063310_tciq, Sp_063350_mkph, Sp_063470_pkcn, Sp_063670_cqjy, Sp_063750_hjsh, Sp_063770_qjra, Sp_063890_dhde, Sp_063961z2267, Sp_063970_edsf, Sp_064010_rigw, Sp_064050_cmzg, Sp_064270_iety, Sp_064490_jmro, Sp_064630_dqog, Sp_065150_hxyu, Sp_065250_adcs, Sp_065500_oddp, Sp_065610_itsf, Sp_065920_ykzm, Sp_066150_epoo, Sp_066360_hgss, Sp_066500_megm, Sp_066560_hgjn,
Sp_066590_xzyy, Sp_066600_xfia, Sp_066610_imyu, Sp_066890_qryj, Sp_066970_zmxi, Sp_067030_krrh, Sp_067050_epra, Sp_067150_germ, Sp_067340_gdtr, Sp_067350_aixp, Sp_067960_onsg, Sp_068010_dwwe, Sp_068231z2386, Sp_068290_ugdh, Sp_068310_pcci, Sp_068410_toih, Sp_068640_megp, Sp_068781z2407, Sp_068920_foyf, Sp_069150_qkwa, Sp_069160_knhj, Sp_069330_jtrn, Sp_069360_dhcc, Sp_069430_iuuc, Sp_069480_wmou,
Sp_069910_zkmn, Sp_069940_xpeh, Sp_070030_zgkm, Sp_070330_ndew, Sp_071000_ytqc, Sp_071080_rkqw, Sp_071220_xdnd, Sp_071471z2487, Sp_071560_rtxq, Sp_071581z2491, Sp_071600_ifwj, Sp_071650_wwyd, Sp_071840_nwda, Sp_072490_aweh, Sp_072780_xatg, Sp_072850_mxpc, Sp_072880_myow, Sp_073120_wkmn, Sp_073290_nftt, Sp_073321z2570, Sp_073340_rjip, Sp_073540_qune, Sp_073720_zoow, Sp_073730_xcoe, Sp_073771z2578,
Sp_073800_uqcq, Sp_074890_rkrw, Sp_075260_sqaj, Sp_075361z2650, Sp_075681z2663, Sp_075770_kyho, Sp_075790_yfyo, Sp_075810_zwaf, Sp_075910_hqnf, Sp_076000_peqx, Sp_076030_azqe, Sp_076440_yrsu, Sp_076580_mtjq, Sp_076800_fifo, Sp_076950_knrg, Sp_077340_xxuf, Sp_077480_zawu, Sp_077630_mkip, Sp_077830_kxox, Sp_078211z2706, Sp_078330_xsfj, Sp_078430_ccwd, Sp_078700_aiia, Sp_078801z2731, Sp_079240_inzw,
Sp_079840_xqus, Sp_079950_sjfz, Sp_080591z2801, Sp_080611z2805, Sp_080620_dapy, Sp_081011z2832, Sp_081250_runq, Sp_081400_izjw, Sp_081441z2846, Sp_081601z2870, Sp_081630_zsfs, Sp_081870_niky, Sp_082220_yixo, Sp_082240_drdw, Sp_082691z2912, Sp_083000_yozi, Sp_083020_dodn, Sp_083040_eywc, Sp_083210_atpo, Sp_083250_khdt, Sp_083420_zmej, Sp_083440_ipcd, Sp_083461z2943, Sp_083740_xirn, Sp_083920_qekq,
Sp_084010_ykxt, Sp_084040_pyhy, Sp_084190_cwid, Sp_084440_pkxa, Sp_084460_wtqa, Sp_084530_zsnw, Sp_084580_yjht, Sp_084610_zrdy, Sp_085011z3009, Sp_085350_pxjs, Sp_085450_kkcy, Sp_085490_uyhu, Sp_085620_usho, Sp_085691z3032, Sp_086010_wpnh, Sp_086050_pupc, Sp_086090_yaqk, Sp_086180_mzun, Sp_086250_hejh, Sp_086350_wggi, Sp_086401z3066, Sp_086410_jkai, Sp_086780_wqjj, Sp_086890_iamo, Sp_086910_jkyn,
Sp_087011z3087, Sp_087150_qgei, Sp_087720_jeay, Sp_087770_izhh, Sp_087970_caff, Sp_088110_anou, Sp_088180_dpuw, Sp_088620_cugw, Sp_089060_ikyk, Sp_089140_phjh, Sp_089470_eaxm, Sp_089530_egha, Sp_089621z3152, Sp_089680_dkut, Sp_089700_dihi, Sp_089800_tdgp, Sp_089810_hyff, Sp_089871z3158, Sp_090030_dppy, Sp_090340_jwhp, Sp_090491z3188, Sp_090501z3191, Sp_090820_uchs, Sp_090940_utys, Sp_091021z3221,
Sp_091210_nnor, Sp_091700_omhy, Sp_091870_hfch, Sp_091950_mfaa, Sp_092160_keyi, Sp_092630_hoaj, Sp_093060_xugf, Sp_093120_csao, Sp_093240_chfx, Sp_093260_fqak, Sp_093760_hjzs, Sp_093770_iuuh, Sp_093780_xszf, Sp_093910_ngfy, Sp_093990_sont, Sp_094440_ynkj, Sp_094481z3381, Sp_094610_rrzk, Sp_095450_gmci, Sp_095511z3418, Sp_095550_khyq, Sp_095610_fqnu, Sp_095821z3427, Sp_096050_hfgc, Sp_096060_ehwx,
Sp_096230_omjr, Sp_096290_mdhp, Sp_096411z3446, Sp_096490_hixp, Sp_096551z3451, Sp_096551z3452, Sp_096580_aakd, Sp_097031z3487, Sp_097051z3489, Sp_097080_yyoe, Sp_097130_kthw, Sp_097250_jgor, Sp_097470_gokc, Sp_097620_cmja, Sp_097640_udfo, Sp_097720_eozk, Sp_097810_qfwg, Sp_097880_ntyx, Sp_097930_mscr, Sp_098020_oyqf, Sp_098320_pddo, Sp_098440_zepn, Sp_098700_ifhw, Sp_098770_mxac, Sp_098810_zpcs,
Sp_098960_inrn, Sp_099000_xfxz, Sp_099411z3588, Sp_099470_dtyg, Sp_099530_irgn, Sp_099770_pdih, Sp_100070_xgoy, Sp_100250_weix, Sp_100290_wdqx, Sp_100450_pnjs, Sp_100500_tdfn, Sp_100530_woqq, Sp_100660_wpnf, Sp_100760_jhjd, Sp_100940_dooj, Sp_101040_qsjo, Sp_101370_qdyw, Sp_101500_oras, Sp_102321z3704, Sp_102361z3707, Sp_102440_fsfr, Sp_102450_gius, Sp_102720_fjhz, Sp_102740_gpcp, Sp_102820_mdft,
Sp_102920_rmtz, Sp_102990_xkao, Sp_103160_zksf, Sp_103250_jwre, Sp_103260_wgyc, Sp_103751z3760, Sp_103900_yegj, Sp_104230_qrwt, Sp_104280_cstu, Sp_104480_zfnu, Sp_104500_diuk, Sp_104720_qane, Sp_104780_rkym, Sp_104800_gspc, Sp_104940_ercp, Sp_105160_znnz, Sp_105340_adzj, Sp_105790_qhsd, Sp_105850_nwow, Sp_106020_gccs, Sp_106470_shdg, Sp_106500_kion, Sp_106650_pnaq, Sp_106700_ahhk, Sp_106740_wnas,
Sp_106980_orri, Sp_106990_rpft, Sp_107010_iqpe, Sp_107080_xztm, Sp_107170_efxo, Sp_107171z3884, Sp_107261z3932, Sp_107261z3934, Sp_107261z3944, Sp_107440_drmu, Sp_107500_hizm, Sp_107780_ggtg, Sp_107981z3975, Sp_107981z3990, Sp_108120_yrqd, Sp_108290_jiie, Sp_108410_saqd, Sp_108530_tqyj, Sp_108560_mcii, Sp_108881z4042, Sp_108890_wscy, Sp_109090_nszn, Sp_109110_fmgm, Sp_109371z4065, Sp_109400_ngan,
Sp_109460_gsac, Sp_109500_rfdz, Sp_109550_ftcg, Sp_109551z4075, Sp_109600_ecdr, Sp_109670_qfxh, Sp_109680_ytah, Sp_109700_rwgk, Sp_109930_qyzd, Sp_110000_kdpp, Sp_110310_uwph, Sp_110520_fssi, Sp_111060_ymdp, Sp_111160_erqu, Sp_111220_jgji, Sp_111260_eakk, Sp_111360_enex, Sp_111521z4203, Sp_111670_dzzk, Sp_112120_yjqw, Sp_112181z4232, Sp_112340_phoc, Sp_112430_upws, Sp_112571z4253, Sp_112571z4254,
Sp_112700_uizy, Sp_112891z4280, Sp_113610_ikjp, Sp_113660_ymnm, Sp_113740_mqow, Sp_113760_euny, Sp_113810_oahk, Sp_113830_xzdo, Sp_113931z4323, Sp_114100_dtwd, Sp_114260_fdxd, Sp_114371z4335, Sp_114600_ceig, Sp_114731z4360, Sp_114900_qrjp, Sp_114970_osyf, Sp_115011z4385, Sp_115140_wjyx, Sp_115680_xyjw, Sp_115720_aonr, Sp_115950_gzdw, Sp_116071z4414, Sp_116200_dkfd, Sp_116220_huds, Sp_116320_sous,
Sp_116541z4441, Sp_116620_jzkx, Sp_116900_egdp, Sp_116960_hrta, Sp_116970_yozs, Sp_116980_coda, Sp_117160_pete, Sp_117220_dfsc, Sp_117280_txgg, Sp_117610_weei, Sp_117770_xtem, Sp_117811z4482, Sp_117971z4496, Sp_118060_xicc, Sp_118140_mirn, Sp_118220_nwwg, Sp_118350_ahaq, Sp_118651z4515, Sp_118800_spru, Sp_118951z4519, Sp_119020_netp, Sp_119430_qohq, Sp_119540_twez, Sp_119550_yshg, Sp_119770_faik,
Sp_120180_kwfx, Sp_120201z4575, Sp_120260_nphg, Sp_120620_hgom, Sp_120760_qhdf, Sp_120780_ppyi, Sp_120860_heaa, Sp_120941z4603, Sp_121120_emdc, Sp_121140_dddi, Sp_121280_ycrx, Sp_121340_kzsu, Sp_121610_qncq, Sp_121700_ghui, Sp_121810_rhnw, Sp_121860_gowu, Sp_122311z4641, Sp_122340_dxwh, Sp_122410_foiy, Sp_122480_suzi, Sp_122511z4652, Sp_122520_mnfk, Sp_122620_wowq, Sp_122760_zefi, Sp_122830_axpw,
Sp_122930_yiyh, Sp_122940_qtgs, Sp_122941z4670, Sp_123000_huqx, Sp_123050_kqiy, Sp_123170_qfox, Sp_123310_nyzo, Sp_123760_ehko, Sp_123900_ofde, Sp_123920_rwer, Sp_124130_nkfs, Sp_124360_pdcp, Sp_124440_spqs, Sp_124441z4712, Sp_124610_oyzx, Sp_124620_kdgm, Sp_124840_fjzy, Sp_124970_mojf, Sp_125260_gshw, Sp_125380_zjwc, Sp_125381z4744, Sp_125510_edeh, Sp_125591z4754, Sp_125860_grjm, Sp_125880_azsk,
Sp_126120_xsdm, Sp_126260_zzdk, Sp_126370_jrrz, Sp_126380_cszs, Sp_126680_txtz, Sp_126690_hopq, Sp_127091z4822, Sp_127160_ycty, Sp_127181z4833, Sp_127190_hrfm, Sp_127250_fgyr, Sp_127351z4844, Sp_127370_upuq, Sp_127460_pmfa, Sp_127480_aezc, Sp_127500_ntro, Sp_127731z4861, Sp_127740_kzzd, Sp_127791z4863, Sp_128330_imkj, Sp_128441z4882, Sp_128760_inxm, Sp_128971z4901, Sp_129000_nejr, Sp_129001z4905,
Sp_129030_mmca, Sp_129040_owtu, Sp_129050_sdys, Sp_129060_eoej, Sp_129370_rtwy, Sp_129510_nfsr, Sp_129790_sdim, Sp_130110_cnzs, Sp_130340_mxwo, Sp_130480_yrcr, Sp_130520_ydyt, Sp_130570_rqgk, Sp_130880_gkqj, Sp_131080_gazd, Sp_131400_iswq, Sp_131560_ejxs, Sp_131580_yrmf, Sp_131610_uzop, Sp_131640_onnq, Sp_131710_kjjh, Sp_131820_idcd, Sp_131880_ruyo, Sp_131940_uoum, Sp_132131z5039, Sp_132220_opfm,
Sp_132300_kkej, Sp_132500_yakp, Sp_132790_ckrd, Sp_133271z5085, Sp_133320_kghg, Sp_133350_cexk, Sp_133550_mfgc, Sp_133720_ghhd, Sp_134060_yycr, Sp_134211z5125, Sp_134240_azpm, Sp_134310_tffg, Sp_134330_nawt, Sp_134570_yigo, Sp_134900_ksys, Sp_135010_cfsx, Sp_135090_wwuu, Sp_135120_dzey, Sp_135460_mmfz, Sp_135820_cktm, Sp_135910_ujqd, Sp_135950_nqsi, Sp_136260_kpae, Sp_136400_zjkc, Sp_136950_hikj,
Sp_137110_eznw, Sp_137130_gqny, Sp_137210_fnap, Sp_137271z5250, Sp_137640_jigi, Sp_137651z5262, Sp_137900_csyd, Sp_138250_shyk, Sp_138421z5286, Sp_138880_uedq, Sp_138980_oiyw, Sp_139190_hoet, Sp_139300_cpzh, Sp_139340_xhmq, Sp_139520_tcic, Sp_139910_phrk, Sp_139940_uhrf, Sp_140181z5386, Sp_140450_hemy, Sp_140451z5407, Sp_140700_xzos, Sp_140821z5424, Sp_141150_sgtn, Sp_141230_dkqf, Sp_141470_yxit,
Sp_141490_fukt, Sp_141570_frie, Sp_141630_cddk, Sp_141660_xgmx, Sp_141711z5457, Sp_141920_kniu, Sp_142060_eryj, Sp_142160_eakf, Sp_142220_tjnn, Sp_142701z5499, Sp_142780_ticc, Sp_142890_fkof, Sp_143040_zqnj, Sp_143230_xujk, Sp_143310_xark, Sp_143350_iymp, Sp_143600_yyiw, Sp_143981z5560, Sp_144050_izyd, Sp_144060_soou, Sp_144090_ofmi, Sp_144131z5568, Sp_144140_rucw, Sp_144241z5575, Sp_144370_eiyq,
Sp_144640_asuu, Sp_144760_feqt, Sp_145020_xkqg, Sp_145060_oucp, Sp_145120_mqrt, Sp_145170_crtu, Sp_145251z5631, Sp_145520_hhou, Sp_145810_ajth, Sp_145900_natm, Sp_146220_rfxa, Sp_146231z5680, Sp_146301z5686, Sp_146310_adic, Sp_146350_dwrk, Sp_146410_qhmq, Sp_147040_phcy, Sp_147360_ofpj, Sp_147370_fpjj, Sp_147411z5747, Sp_147660_zwso, Sp_147840_assj, Sp_147870_uxtc, Sp_148330_onsz, Sp_148411z5803,
Sp_148411z5804, Sp_148700_krxx, Sp_148990_xatp, Sp_149030_ifsi, Sp_149290_xinf, Sp_149831z5893, Sp_149940_zrou, Sp_150220_gpru, Sp_150650_aqox, Sp_150840_piqj, Sp_150890_dxry, Sp_150981z5936, Sp_151140_mqeq, Sp_151260_tzpw, Sp_151640_xhpu, Sp_151721z5974, Sp_151830_siwq, Sp_151880_payx, Sp_152070_hdcz, Sp_152200_hcdo, Sp_152221z6006, Sp_152320_rcxx, Sp_152351z6012, Sp_152640_anmd, Sp_152880_pnxw,
Sp_152920_fdjg, Sp_153260_qumn, Sp_153300_jfiq, Sp_153310_rcun, Sp_153360_ghtj, Sp_153370_kfez, Sp_153560_gzum, Sp_154070_gjid, Sp_154131z6095, Sp_154180_yrwi, Sp_154190_oini, Sp_154510_jzpq, Sp_154600_mupk, Sp_154701z6118, Sp_154740_sycp, Sp_154750_xahi, Sp_155000_eooz, Sp_155180_epju, Sp_155181z6184, Sp_155190_zhtt, Sp_155280_pwhy, Sp_155371z6199, Sp_155531z6204, Sp_155580_nawq, Sp_155680_xsno,
Sp_155780_nyks, Sp_156101z6275, Sp_156101z6276, Sp_156140_eqhq, Sp_156300_rakg, Sp_156391z6284, Sp_156510_gjyn, Sp_156690_dczc, Sp_156800_msai, Sp_156931z6307, Sp_157140_ourm, Sp_157341z6345, Sp_157400_aqja, Sp_157490_ydqo, Sp_157760_puyn, Sp_157860_ogpg, Sp_158140_zshu, Sp_158420_honm, Sp_158520_wtws, Sp_158610_qtwg, Sp_158710_qpzz, Sp_158720_qqyc, Sp_158811z6474, Sp_158900_ggmn, Sp_158910_hedq,
Sp_159040_zexj, Sp_159150_fkzq, Sp_159500_ernw, Sp_159581z6541, Sp_159780_fsif, Sp_160040_fedf, Sp_160390_mugw, Sp_160610_gwhw, Sp_160690_zgoh, Sp_160990_pjms, Sp_161101z6641, Sp_161470_nama, Sp_161480_tpnf, Sp_161550_iucq, Sp_161661z6665, Sp_162300_juuw, Sp_162890_nfqr, Sp_163020_ccys, Sp_163501z6760, Sp_163510_cxos, Sp_163530_soak, Sp_163671z6771, Sp_163790_gowr, Sp_163850_apau, Sp_163911z6836,
Sp_164140_qpxj, Sp_164281z6886, Sp_164281z6896, Sp_164291z6903, Sp_164291z6915, Sp_164291z6916, Sp_164451z6980, Sp_164500_nmun, Sp_164770_hihe, Sp_165330_qted, Sp_165581z7171, Sp_165600_ktsk, Sp_165790_stmf, Sp_165800_fpuu, Sp_165830_niny, Sp_165841z7195, Sp_165851z7201, Sp_165860_coet, Sp_166050_mowf, Sp_166340_nqpg, Sp_166410_xjps, Sp_166550_yjgg, Sp_166690_rddc, Sp_166831z7282, Sp_166920_sydp,
Sp_167230_yeff, Sp_167340_tqpz, Sp_167391z7342, Sp_167520_ufma, Sp_167610_zhde, Sp_167661z7364, Sp_167680_epjo, Sp_167920_uwni, Sp_168220_ncnu, Sp_168290_rquf, Sp_168340_wkjo, Sp_168410_zhxn, Sp_168680_zrgt, Sp_168690_guaw, Sp_168730_ozen, Sp_168930_pmsq, Sp_168960_gfpg, Sp_169040_hhjy, Sp_169170_ugyd, Sp_169320_mdpz, Sp_169510_ucze, Sp_169530_rxno, Sp_169660_pfuc, Sp_170000_okno, Sp_170410_zqzg,
Sp_170580_hwdp, Sp_170670_nzcs, Sp_170720_wxrf, Sp_170830_ytsf, Sp_171340_utjn, Sp_171471z7584, Sp_171501z7589, Sp_171640_kicq, Sp_171651z7649, Sp_171690_nomz, Sp_171700_xfph, Sp_171800_xpjf, Sp_171880_iikj, Sp_172251z7702, Sp_172660_otxr, Sp_172880_dewq, Sp_172900_ywny, Sp_173270_tpzo, Sp_173320_ttss, Sp_173510_edrr, Sp_173570_gqya, Sp_173571z7791, Sp_173710_djci, Sp_173711z7794, Sp_173720_itzc,
Sp_173721z7796, Sp_173780_uzho, Sp_174091z7878, Sp_174150_fpgp, Sp_174220_zhys, Sp_174320_omwa, Sp_174410_wnij, Sp_174711z7918, Sp_174730_uyem, Sp_174881z7935, Sp_174920_aaje, Sp_175050_pixh, Sp_175111z7954, Sp_175420_ayyz, Sp_175460_uhsk, Sp_175480_qonh, Sp_175510_neiw, Sp_175740_snce, Sp_175920_arqm, Sp_176000_geaq, Sp_176460_hnhj, Sp_176620_jiex, Sp_176750_qerf, Sp_176850_damw, Sp_176980_usdi,
Sp_177120_nsow, Sp_177160_edou, Sp_177280_kxfy, Sp_177390_xgtj, Sp_177400_zkhq, Sp_177410_qnxn, Sp_177450_rhii, Sp_177630_mjxa, Sp_178020_yppy, Sp_178110_raij, Sp_178150_tnyh, Sp_178300_aqtq, Sp_178450_fmnq, Sp_178480_arcj, Sp_178810_yucr, Sp_178820_cidp, Sp_179070_gyzn, Sp_179110_nnnw, Sp_179250_wgfc, Sp_179400_tcpr, Sp_179770_pfgp, Sp_179960_euor, Sp_179980_rywp, Sp_180010_hgfn, Sp_180470_ekwt,
Sp_180520_giws, Sp_180550_jspp, Sp_180961z8406, Sp_181230_kgsh, Sp_181380_xpck, Sp_181450_mmqo, Sp_181540_sxnh, Sp_181850_nned, Sp_182050_sppg, Sp_182140_mqjg, Sp_182320_mpms, Sp_182490_gyet, Sp_182600_anuz, Sp_182870_azfy, Sp_182971z8564, Sp_183081z8570, Sp_183131z8592, Sp_183131z8618, Sp_183171z8649, Sp_183450_pazf, Sp_183780_pjfk, Sp_183930_zory, Sp_183940_ehtc, Sp_183981z8763, Sp_184051z8820,
Sp_184121z8853, Sp_184141z8885, Sp_184311z8903, Sp_184450_wntq, Sp_184690_wjkq, Sp_184710_hwyp, Sp_184750_maum, Sp_184930_zdwm, Sp_184980_tijr, Sp_185030_irxh, Sp_185050_wsmq, Sp_185060_qnmc, Sp_185140_ymjh, Sp_185430_nfux, Sp_185431z8982, Sp_185450_xkaw, Sp_185600_pgrq, Sp_185700_otft, Sp_186161z9024, Sp_186170_offa, Sp_186360_ofix, Sp_186410_xjzn, Sp_186500_kdsu, Sp_186620_zzfx, Sp_186740_oqjs,
Sp_186760_ndxy, Sp_187001z9103, Sp_187050_wrhj, Sp_187330_yfrn, Sp_187380_trkx, Sp_187670_kcgk, Sp_187961z9229, Sp_188080_mzna, Sp_188420_thij, Sp_188501z9270, Sp_188610_fhso, Sp_188691z9291, Sp_188881z9340, Sp_189030_dxuq, Sp_189201z9366, Sp_189291z9396, Sp_189691z9428, Sp_189721z9437, Sp_189891z9546, Sp_189900_jcge, Sp_190110_ttis, Sp_190170_amzo, Sp_190290_mnex, Sp_190351z9614, Sp_190400_pyjp,
Sp_190410_wphf, Sp_190461z9653, Sp_190540_cqor, Sp_190900_qtqf, Sp_191150_pwat, Sp_191180_kcda, Sp_191440_nccw, Sp_191491z9732, Sp_191500_xeqg, Sp_191630_ztzc, Sp_191760_koym, Sp_192320_khqw, Sp_192660_ydoq, Sp_192730_xehy, Sp_192781z9930, Sp_193430_xucf, Sp_193600_ydow, Sp_193750_eqpx, Sp_193781z10020, Sp_194061z10053, Sp_194070_jgjf, Sp_194200_qomt, Sp_194241z10063, Sp_194380_ijpx, Sp_194550_djpe,
Sp_194831z10150, Sp_195040_zniw, Sp_195160_iwhq, Sp_195310_xxaq, Sp_195490_sjjc, Sp_195501z10209, Sp_196020_jqzk, Sp_196300_eetw, Sp_196970_rjcr, Sp_197001z10417, Sp_197060_oazf, Sp_197170_jfhe, Sp_197230_yoxq, Sp_197311z10446, Sp_197330_zgzm, Sp_197531z10526, Sp_197551z10552, Sp_197551z10553, Sp_197720_oynz, Sp_197931z10603, Sp_197940_wjhe, Sp_197971z10606, Sp_197991z10608, Sp_198051z10619, Sp_198051z10621,
Sp_198090_gnmo, Sp_198220_ahji, Sp_198540_kdtm, Sp_198661z10686, Sp_198690_hpyw, Sp_198880_qeqp, Sp_198900_hrri, Sp_199090_uzkd, Sp_199130_jmta, Sp_199210_hxau, Sp_199381z10785, Sp_199530_turx, Sp_199660_knqf, Sp_200350_dprt, Sp_200370_gfoe, Sp_200380_thkq, Sp_200900_jqke, Sp_200930_zpap, Sp_200981z11051, Sp_201311z11074, Sp_201421z11098, Sp_201530_comt, Sp_201620_ycua, Sp_201790_qekw, Sp_201941z11142,
Sp_202270_wyyf, Sp_202410_fkpm, Sp_202520_qxep, Sp_202660_nhkk, Sp_202741z11239, Sp_202861z11258, Sp_202921z11269, Sp_202921z11368, Sp_202921z11369, Sp_202921z11387, Sp_203161z11524, Sp_203311z11548, Sp_203311z11554, Sp_203340_rtyn, Sp_203360_nmyr, Sp_203471z11589, Sp_203930_uzuf, Sp_204001z11680, Sp_204140_rroy, Sp_204200_cwza, Sp_204361z11714, Sp_204410_fxkg, Sp_204411z11723, Sp_204411z11724, Sp_204431z11752,
Sp_204431z11753, Sp_204460_atts, Sp_204541z11770, Sp_204541z11787, Sp_205010_eeek, Sp_205030_cywi, Sp_205550_yngr, Sp_205600_rrem, Sp_205700_iuxa, Sp_206241z12040, Sp_206241z12047, Sp_207320_zeyo, Sp_207340_yhrz, Sp_207341z12152, Sp_207480_poxz, Sp_207520_khcy, Sp_207790_xxqf, Sp_207821z12353, Sp_207831z12427, Sp_207920_gmzx, Sp_208061z12724, Sp_208071z12754, Sp_208071z12756, Sp_208071z12762, Sp_208071z12770,
Sp_208071z12786, Sp_208071z12827, Sp_208071z12843, Sp_208071z12857, Sp_208131z12929, Sp_208181z12992, Sp_208181z13006, Sp_208181z13012, Sp_208181z13035, Sp_208181z13050, Sp_208191z13111, Sp_208191z13112, Sp_208191z13129, Sp_208191z13150, Sp_208201z13192, Sp_208211z13227, Sp_208231z13348, Sp_208231z13349, Sp_208331z13666, Sp_208331z13688, Sp_208331z13705, Sp_208381z13791, Sp_208391z13823, Sp_208391z13874, Sp_208391z13884,
Sp_208391z13894, Sp_208451z14057, Sp_208501z14212, Sp_208501z14213, Sp_208521z14233, Sp_208540_zdyf, Sp_208541z14243, Sp_208541z14254, Sp_208541z14255, Sp_208551z14270, Sp_208551z14282, Sp_208551z14289, Sp_208551z14290, Sp_208571z14341, Sp_208571z14381, Sp_208581z14442, Sp_208591z14541, Sp_208591z14542, Sp_208591z14583, Sp_208601z14596, Sp_208661z14641, Sp_208661z14682, Sp_208671z14706, Sp_208671z14707, Sp_208671z14708,
Sp_208691z14751, Sp_208691z14763, Sp_208691z14766, Sp_208710_icdi, Sp_208711z14782, Sp_208731z14818, Sp_208741z14826, Sp_208771z14887, Sp_208771z14888, Sp_208771z14889, Sp_208781z14923, Sp_208781z14924, Sp_208781z14970, Sp_208781z14998, Sp_208781z15041, Sp_208781z15082, Sp_208800_wfkm, Sp_208821z15218, Sp_208870_xsmk, Sp_208871z15305, Sp_208871z15306, Sp_208871z15313, Sp_208881z15347, Sp_208911z15356, Sp_208921z15366,
Sp_208951z15427, Sp_209031z15607, Sp_209071z15672, Sp_209091z15748, Sp_209101z15773, Sp_209101z15774, Sp_209121z15809, Sp_209131z15818, Sp_209131z15819, Sp_209211z15873, Sp_209211z15897, Sp_209231z15957, Sp_209241z15991, Sp_209250_hzzy, Sp_209251z16006, Sp_209281z16119, Sp_209330_xryj, Sp_209351z16187, Sp_209410_pcum, Sp_209411z16227, Sp_209531z16271, Sp_209551z16302, Sp_209551z16307, Sp_209561z16317, Sp_209581z16337,
Sp_209621z16392, Sp_209631z16403, Sp_209631z16422, Sp_209700_knks, Sp_209721z16497, Sp_209721z16510, Sp_209751z16520, Sp_209860_gsnt, Sp_209871z16650, Sp_209921z16691, Sp_209921z16692, Sp_209960_riia, Sp_210001z16748, Sp_210031z16797, Sp_210031z16798, Sp_210070_xtct, Sp_210161z16816, Sp_210211z16838, Sp_210270_qjkr, Sp_210291z16923, Sp_210331z16933, Sp_210431z17040, Sp_210431z17048, Sp_210431z17053, Sp_210640_wcms,
Sp_210641z17216, Sp_210641z17225, Sp_210691z17247, Sp_211000_maip, Sp_211011z17364, Sp_211381z17490, Sp_211401z17522, Sp_211501z17561, Sp_211821z17712, Sp_211831z17718, Sp_211890_yiyx, Sp_211941z17767, Sp_212560_fsmk, Sp_212761z18047, Sp_212780_tftk, Sp_213770_pgri, Sp_214391z18358, Sp_214531z18395, Sp_214830_dgyw, Sp_215190_xoiy, Sp_215691z18536, Sp_215900_jhau, Sp_215990_efaq, Sp_216300_cfni, Sp_216670_tkgr,
Sp_216700_ddxk

Regulon: Sp_160120_qmia targets
